Pathway: Purine metabolism - Candidatus Accumulibacter cognatus
KEGG pathway acog00230
Organism: Candidatus Accumulibacter cognatus (Prokaryotes > Bacteria > Betaproteobacteria > Accumulibacter)
Derived from the reference map by orthology, which does not show that the pathway is active here.
Only part of this genome's gene assignments is listed here.
Class: Metabolism > Nucleotide metabolism

[De novo purine biosynthesis, PRPP + glutamine => IMP (module M00048, complete in this genome)]
(1) 5-Phospho-alpha-D-ribose 1-diphosphate + L-Glutamine => 5-Phosphoribosylamine. 5-Phosphoribosylamine + Diphosphate + L-Glutamate <=> L-Glutamine + 5-Phospho-alpha-D-ribose 1-diphosphate + H2O (R01072, EC 2.4.2.14). Catalysed by amidophosphoribosyltransferase: purF (HWD57_01075).
(2) 5-Phosphoribosylamine => 5'-Phosphoribosylglycinamide. ATP + 5-Phosphoribosylamine + Glycine <=> ADP + Orthophosphate + 5'-Phosphoribosylglycinamide (R04144, EC 6.3.4.13). Catalysed by phosphoribosylamine---glycine ligase: purD (HWD57_20710).
(3) 5'-Phosphoribosylglycinamide => 5'-Phosphoribosyl-N-formylglycinamide. Reaction R04325 or R06974.
(4) 5'-Phosphoribosyl-N-formylglycinamide => 2-(Formamido)-N1-(5'-phosphoribosyl)acetamidine. ATP + 5'-Phosphoribosyl-N-formylglycinamide + L-Glutamine + H2O <=> ADP + Orthophosphate + 2-(Formamido)-N1-(5'-phosphoribosyl)acetamidine + L-Glutamate (R04463, EC 6.3.5.3). Catalysed by phosphoribosylformylglycinamidine synthase: purL (HWD57_16840).
(5) 2-(Formamido)-N1-(5'-phosphoribosyl)acetamidine => Aminoimidazole ribotide. ATP + 2-(Formamido)-N1-(5'-phosphoribosyl)acetamidine <=> ADP + Orthophosphate + Aminoimidazole ribotide (R04208, EC 6.3.3.1). Catalysed by phosphoribosylformylglycinamidine cyclo-ligase: purM (HWD57_17300).
(6) Aminoimidazole ribotide => 5-Carboxyamino-1-(5-phospho-D-ribosyl)imidazole. Reaction R07404.
(7) 5-Carboxyamino-1-(5-phospho-D-ribosyl)imidazole <=> 1-(5-Phospho-D-ribosyl)-5-amino-4-imidazolecarboxylate (R07405, EC 5.4.99.18). Catalysed by 5-(carboxyamino)imidazole ribonucleotide mutase: purE (HWD57_05625).
(8) 1-(5-Phospho-D-ribosyl)-5-amino-4-imidazolecarboxylate <=> 1-(5'-Phosphoribosyl)-5-amino-4-(N-succinocarboxamide)-imidazole. Reaction R04591.
(9) 1-(5'-Phosphoribosyl)-5-amino-4-(N-succinocarboxamide)-imidazole <=> 1-(5'-Phosphoribosyl)-5-amino-4-imidazolecarboxamide. 1-(5'-Phosphoribosyl)-5-amino-4-(N-succinocarboxamide)-imidazole <=> Fumarate + 1-(5'-Phosphoribosyl)-5-amino-4-imidazolecarboxamide (R04559, EC 4.3.2.2). Catalysed by adenylosuccinate lyase: purB (HWD57_22730).
(10) 1-(5'-Phosphoribosyl)-5-amino-4-imidazolecarboxamide => 1-(5'-Phosphoribosyl)-5-formamido-4-imidazolecarboxamide. 10-Formyltetrahydrofolate + 1-(5'-Phosphoribosyl)-5-amino-4-imidazolecarboxamide <=> Tetrahydrofolate + 1-(5'-Phosphoribosyl)-5-formamido-4-imidazolecarboxamide (R04560, EC 2.1.2.3). Catalysed by phosphoribosylaminoimidazolecarboxamide formyltransferase / IMP cyclohydrolase: purH (HWD57_20715).
(11) 1-(5'-Phosphoribosyl)-5-formamido-4-imidazolecarboxamide <=> IMP. IMP + H2O <=> 1-(5'-Phosphoribosyl)-5-formamido-4-imidazolecarboxamide (R01127, EC 3.5.4.10). Catalysed by phosphoribosylaminoimidazolecarboxamide formyltransferase / IMP cyclohydrolase: purH.

[Guanine ribonucleotide biosynthesis, IMP => GDP,GTP (module M00050, complete in this genome)]
(1) IMP => Xanthosine 5'-phosphate. IMP + NAD+ + H2O <=> Xanthosine 5'-phosphate + NADH + H+ (R01130, EC 1.1.1.205). Catalysed by IMP dehydrogenase: guaB (HWD57_12865).
(2) Xanthosine 5'-phosphate => GMP. ATP + Xanthosine 5'-phosphate + Ammonia <=> AMP + Diphosphate + GMP (R01230, EC 6.3.5.2). Catalysed by GMP synthase (glutamine-hydrolysing): guaA (HWD57_12860). Alternatively: ATP + Xanthosine 5'-phosphate + L-Glutamine + H2O <=> AMP + Diphosphate + GMP + L-Glutamate (R01231, EC 6.3.5.2). Catalysed by GMP synthase (glutamine-hydrolysing): guaA.
(3) GMP <=> GDP. ATP + GMP <=> ADP + GDP (R00332, EC 2.7.4.8). Catalysed by guanylate kinase: gmk (HWD57_15860).
(4) GDP <=> GTP. ATP + GDP <=> ADP + GTP (R00330, EC 2.7.4.6). Catalysed by nucleoside-diphosphate kinase: ndk (HWD57_17495).

[Adenine ribonucleotide biosynthesis, IMP => ADP,ATP (module M00049, complete in this genome)]
(1) IMP => N6-(1,2-Dicarboxyethyl)-AMP. GTP + IMP + L-Aspartate <=> GDP + Orthophosphate + N6-(1,2-Dicarboxyethyl)-AMP (R01135, EC 6.3.4.4). Catalysed by adenylosuccinate synthase: HWD57_02420.
(2) N6-(1,2-Dicarboxyethyl)-AMP => AMP. N6-(1,2-Dicarboxyethyl)-AMP <=> Fumarate + AMP (R01083, EC 4.3.2.2). Catalysed by adenylosuccinate lyase: purB.
(3) AMP <=> ADP. ATP + AMP <=> 2 ADP (R00127, EC 2.7.4.3). Catalysed by adenylate kinase: adk (HWD57_09130).
(4) ADP <=> ATP. ATP + NDP <=> ADP + Nucleoside triphosphate (R00331, EC 2.7.4.6). Catalysed by nucleoside-diphosphate kinase: ndk.

[Adenine ribonucleotide degradation, AMP => Urate (module M00958, partly present)]
(1) AMP => IMP. Reaction R00181.
(2) IMP => Inosine. IMP + H2O <=> Inosine + Orthophosphate (R01126, EC 3.1.3.5). Catalysed by 5'/3'-nucleotidase: surE (HWD57_02370).
(3) From the substrate of step 1: AMP => Adenosine. AMP + H2O <=> Adenosine + Orthophosphate (R00183, EC 3.1.3.5). Catalysed by 5'/3'-nucleotidase: surE.
(4) Adenosine => Inosine. Adenosine + H2O <=> Inosine + Ammonia (R01560, EC 3.5.4.4). Catalysed by purine-nucleoside/S-methyl-5'-thioadenosine phosphorylase / adenosine deaminase: pgeF (HWD57_20785).
(5) Inosine <=> Hypoxanthine. Inosine + Orthophosphate <=> Hypoxanthine + alpha-D-Ribose 1-phosphate (R01863, EC 2.4.2.1). Catalysed by purine-nucleoside/S-methyl-5'-thioadenosine phosphorylase / adenosine deaminase: pgeF.
(6) Hypoxanthine => Xanthine. Reaction R01768 or R01769.
(7) Xanthine => Urate. Reaction R02103 or R02107.

[Guanine ribonucleotide degradation, GMP => Urate (module M00959, partly present)]
(1) GMP => Guanosine. GMP + H2O <=> Guanosine + Orthophosphate (R01227, EC 3.1.3.5). Catalysed by 5'/3'-nucleotidase: surE.
(2) Guanosine <=> Guanine. Guanosine + Orthophosphate <=> Guanine + alpha-D-Ribose 1-phosphate (R02147, EC 2.4.2.1). Catalysed by purine-nucleoside/S-methyl-5'-thioadenosine phosphorylase / adenosine deaminase: pgeF.
(3) Guanine => Xanthine. Reaction R01676.
(4) Xanthine => Urate. Reaction R02103 or R02107.

[Further reactions]
  dAMP <=> dADP. ATP + dAMP <=> ADP + dADP (R01547, EC 2.7.4.3). Catalysed by adenylate kinase: adk.
  dADP <=> dATP. ATP + dADP <=> ADP + dATP (R01137, EC 2.7.4.6). Catalysed by nucleoside-diphosphate kinase: ndk.
  dAMP <=> Deoxyadenosine. dAMP + H2O <=> Deoxyadenosine + Orthophosphate (R02088, EC 3.1.3.5). Catalysed by 5'/3'-nucleotidase: surE.
  Adenosine <=> Adenine. Adenosine + Orthophosphate <=> Adenine + alpha-D-Ribose 1-phosphate (R01561, EC 2.4.2.1). Catalysed by purine-nucleoside/S-methyl-5'-thioadenosine phosphorylase / adenosine deaminase: pgeF.
  Xanthosine 5'-phosphate => Xanthosine. Xanthosine 5'-phosphate + H2O <=> Xanthosine + Orthophosphate (R02719, EC 3.1.3.5). Catalysed by 5'/3'-nucleotidase: surE.
  Urea => HCO3- + Ammonia. Urea + 2 H2O <=> HCO3- + 2 Ammonia (R13420, EC 3.5.1.5). Catalysed by urease subunit alpha: ureC (HWD57_00540); urease subunit beta: HWD57_00535.
  dGDP <=> dGTP. ATP + dGDP <=> ADP + dGTP (R01857, EC 2.7.4.6). Catalysed by nucleoside-diphosphate kinase: ndk.
  dGTP => dGMP. dGTP + H2O <=> dGMP + Diphosphate (R01855, EC 3.6.1.-). Catalysed by XTP/dITP diphosphohydrolase: rdgB (HWD57_22545).
  dGMP <=> Deoxyguanosine. dGMP + H2O <=> Deoxyguanosine + Orthophosphate (R01968, EC 3.1.3.5). Catalysed by 5'/3'-nucleotidase: surE.
  dGMP <=> dGDP. ATP + dGMP <=> ADP + dGDP (R02090, EC 2.7.4.8). Catalysed by guanylate kinase: gmk.
  N6-Succino-2-amino-2'-deoxyadenylate => dZMP. N6-Succino-2-amino-2'-deoxyadenylate <=> dZMP + Fumarate (R12851, EC 4.3.2.2). Catalysed by adenylosuccinate lyase: purB.
  dZMP => dZDP. dZMP + ATP <=> dZDP + ADP (R12852, EC 2.7.4.8). Catalysed by guanylate kinase: gmk.
  dZDP => dZTP. dZDP + ATP <=> dZTP + ADP (R12853, EC 2.7.4.6). Catalysed by nucleoside-diphosphate kinase: ndk.
  IDP <=> ITP. ATP + IDP <=> ADP + ITP (R00722, EC 2.7.4.6). Catalysed by nucleoside-diphosphate kinase: ndk.
  ITP => IMP. ITP + H2O <=> IMP + Diphosphate (R00720, EC 3.6.1.66). Catalysed by XTP/dITP diphosphohydrolase: rdgB.
  XTP => Xanthosine 5'-phosphate. XTP + H2O <=> Xanthosine 5'-phosphate + Diphosphate (R02720, EC 3.6.1.66). Catalysed by XTP/dITP diphosphohydrolase: rdgB.
  dIDP <=> dITP. ATP + dIDP <=> ADP + dITP (R03530, EC 2.7.4.6). Catalysed by nucleoside-diphosphate kinase: ndk.
  dITP => 2'-Deoxyinosine 5'-phosphate. dITP + H2O <=> 2'-Deoxyinosine 5'-phosphate + Diphosphate (R03531, EC 3.6.1.66). Catalysed by XTP/dITP diphosphohydrolase: rdgB.
  3'-AMP => Adenosine. 3'-AMP + H2O <=> Adenosine + Orthophosphate (R01562, EC 3.1.3.6). Catalysed by 5'/3'-nucleotidase: surE.
  Guanosine 3'-phosphate => Guanosine. Guanosine 3'-phosphate + H2O <=> Guanosine + Orthophosphate (R02148, EC 3.1.3.6). Catalysed by 5'/3'-nucleotidase: surE.
  Sulfate => Adenylyl sulfate. ATP + Sulfate <=> Diphosphate + Adenylyl sulfate (R00529, EC 2.7.7.4). Catalysed by sulfate adenylyltransferase subunit 2: cysD (HWD57_12995).

[Modules complete in this genome]
  De novo purine biosynthesis, PRPP + glutamine => IMP (M00048)
  Adenine ribonucleotide biosynthesis, IMP => ADP,ATP (M00049)
  Guanine ribonucleotide biosynthesis, IMP => GDP,GTP (M00050)
